EMBL GEMs Beggiatoa leptomitiformis D 402: Transport, Outer Membrane
Organism: Beggiatoa leptomitiformis D 402
13 reactions and 13 genes.
The model file names no subsystems; reactions are grouped by the subsystem or pathway that their identifiers have in BiGG, VMH, KEGG or MetaCyc, so a group may be only a fragment of its pathway.

reaction | equation | compartment | EC | gene rule | PMID
4-Hydroxybenzoate transport (extracellular) | 4-Hydroxybenzoate [extracellular space] <-> 4-Hydroxybenzoate [periplasm] | several | - | WP_062153088.1 or WP_062155115.1 | -
Cromate transport via diffusion (extracellular to periplasm) | Chromate [extracellular space] <-> Chromate [periplasm] | several | - | WP_062153088.1 or WP_062155115.1 | -
Guanine transport via diffusion (extracellular to periplasm) | Guanine [extracellular space] <-> Guanine [periplasm] | several | - | WP_062153088.1 or WP_062155115.1 | -
KDO(2)-lipid IV A transport via vector (periplasm to extracellular) | KDO(2)-lipid IV(A) [periplasm] -> KDO(2)-lipid IV(A) [extracellular space] | several | - | - | -
Oxalate:Formate antiporter (extracellular to periplasm) | Oxalate [extracellular space] <-> Oxalate [periplasm] | several | - | WP_062153088.1 or WP_062155115.1 | -
Protoheme transport irreversible out via diffusion (periplasm to extracellular) | Protoheme [periplasm] -> Protoheme [extracellular space] | several | - | - | -
Salmochelin S4 Fe III transport via ton system extracellular | H+ [periplasm] + Salmochelin-S4-Fe-III [extracellular space] -> H+ [cytosol] + Salmochelin-S4-Fe-III [periplasm] | several | - | (WP_062148097.1 and WP_062148102.1 and WP_062149526.1 and WP_062150637.1) or (WP_062148097.1 and WP_062148102.1 and WP_062150637.1 and WP_062151110.1) or (WP_062148097.1 and WP_062148102.1 and WP_062150637.1 and WP_062151197.1) or (WP_062148097.1 and WP_062148102.1 and WP_062150637.1 and WP_062154326.1) or (WP_062148097.1 and WP_062148102.1 and WP_062150637.1 and WP_062154328.1) | -
Toluene  outer membrane porin transport | Toluene [extracellular space] <-> Toluene [periplasm] | several | - | WP_062153088.1 or WP_062155115.1 | -
Uridine transport via diffusion (extracellular to periplasm) | Uridine [extracellular space] <-> Uridine [periplasm] | several | - | - | -
Novobiocin transport via diffusion (extracellular to periplasm) | Novobiocin [extracellular space] <-> Novobiocin [periplasm] | several | - | none (spontaneous) | -
Novobiocin transport via TolC system | H+ [periplasm] + Novobiocin [periplasm] -> H+ [cytosol] + Novobiocin [extracellular space] | several | - | WP_062151213.1 and WP_062151216.1 and WP_062152497.1 | -
Rifampin transport via diffusion (extracellular to periplasm) | Rifampin [extracellular space] <-> Rifampin [periplasm] | several | - | none (spontaneous) | -
Rifampin transport via TolC system | H+ [periplasm] + Rifampin [periplasm] -> H+ [cytosol] + Rifampin [extracellular space] | several | - | WP_062151213.1 and WP_062151216.1 and WP_062152497.1 | -

Genes: WP_062153088.1, WP_062155115.1, WP_062151213.1, WP_062151216.1, WP_062152497.1, WP_062148097.1, WP_062148102.1, WP_062149526.1, WP_062150637.1, WP_062151110.1, WP_062151197.1, WP_062154326.1, WP_062154328.1